Organism: Cryptococcus gattii WM276. Proteins placed by automatic annotation (unreviewed entries).

Member: trimethyllysine dioxygenase (EC 1.14.11.8). Genes: CGB_F2360C (E6R800)
  N(6),N(6),N(6)-trimethyl-L-lysine + 2-oxoglutarate + O2 = (3S)-3-hydroxy-N(6),N(6),N(6)-trimethyl-L-lysine + succinate + CO2 [RHEA:14181]

Pathway: carnitine biosynthesis (amine and polyamine biosynthesis) in Cryptococcus gattii WM276.
